Organism: Marinospirillum alkaliphilum DSM 21637. Proteins placed by automatic annotation (unreviewed entries).

Sub-pathway: alpha-ribazole from 5,6-dimethylbenzimidazole
Step 1 of 2: nicotinate-nucleotide--dimethylbenzimidazole phosphoribosyltransferase (EC 2.4.2.21). Genes: cobT (SAMN02745752_01869, A0A1K1XJJ4)
  5,6-dimethylbenzimidazole + nicotinate beta-D-ribonucleotide = alpha-ribazole 5'-phosphate + nicotinate + H(+) [RHEA:11196]

Pathway: alpha-ribazole biosynthesis (nucleoside biosynthesis) in Marinospirillum alkaliphilum DSM 21637.
